Coenzyme metabolism > tetrahydrofolate metabolism > pterin biosynthesis > Nudix-type hydrolase
Brassica rapa, MapMan bin assignment (PLAZA 5.0)

Identifier: 7.5.2.2
Parent bin: Coenzyme metabolism > tetrahydrofolate metabolism > pterin biosynthesis

Genes assigned to this bin (1):
- BraA02t06593Z
